Organism: Triticum urartu
Source: WheataCyc enzyme list, placed on PMN pathways by enzyme name (computationally predicted pathway/genome database)

Steps:
1. GTP + H2O => H+ + formate + 7,8-dihydroneopterin 3'-triphosphate (EC 3.5.4.16)
   enzyme: GTP cyclohydrolase I, encoded by TuG1812G0200005396.01
2. 7,8-dihydroneopterin 3'-triphosphate + H2O => H+ + 7,8-dihydroneopterin 3'-phosphate + diphosphate (EC 3.6.1.67)
   no enzyme is linked to this step in the database
3. 7,8-dihydroneopterin 3'-phosphate + H2O => D-erythro-7,8-dihydroneopterin + phosphate (EC 3.6.1)
   no enzyme is linked to this step in the database
4. D-erythro-7,8-dihydroneopterin => glycolaldehyde + 6-(hydroxymethyl)-7,8-dihydropterin (EC 4.1.2.25)
   enzyme: dihydroneopterin aldolase, encoded by TuG1812G0700003008.01, TuG1812G0100000603.01
5. 6-(hydroxymethyl)-7,8-dihydropterin + ATP => H+ + (7,8-dihydropterin-6-yl)methyl diphosphate + AMP (EC 2.7.6.3)
   enzyme: 2-amino-4-hydroxy-6-hydroxymethyldihydropteridine diphosphokinase, encoded by TuG1812G0200001749.01
6. chorismate + L-glutamine => 4-amino-4-deoxychorismate + L-glutamate (EC 2.6.1.85)
   enzyme: 4-amino-4-deoxychorismate synthase, encoded by TuG1812G0700004562.01
7. 4-amino-4-deoxychorismate => H+ + 4-aminobenzoate + pyruvate (EC 4.1.3.38)
   enzyme: aminodeoxychorismate lyase, encoded by TuG1812G0600001827.01, TuG1812G0300001840.01
8. (7,8-dihydropterin-6-yl)methyl diphosphate + 4-aminobenzoate => 7,8-dihydropteroate + diphosphate (EC 2.5.1.15)
   enzyme: dihydropteroate synthase, encoded by TuG1812G0200001749.01
   follows step 5
9. L-glutamate + 7,8-dihydropteroate + ATP => H+ + 7,8-dihydrofolate monoglutamate + phosphate + ADP (EC 6.3.2.12)
   enzyme: dihydrofolate synthetase, encoded by TuG1812G0500000318.01
10. a 7,8-dihydrofolate + NADPH + H+ => a tetrahydrofolate + NADP+ (EC 1.5.1.3)
   enzyme: dihydrofolate reductase, encoded by TuG1812G0200005635.01, TuG1812G0200000986.01, TuG1812G0200003603.01, TuG1812G0200003605.01
11. a tetrahydrofolate + L-glutamate + ATP => a tetrahydrofolate + ADP + phosphate (EC 6.3.2.17)
   enzyme: folylpoly-alpha-glutamate synthetase, encoded by TuG1812G0400001475.01, TuG1812G0200001087.01, TuG1812G0100002062.01, TuG1812G0500005670.01
12. 5,6,7,8-tetrahydrofolate + L-glutamate + ATP => 2 H+ + THF-L-glutamate + ADP + phosphate (EC 6.3.2.17)
   no enzyme is linked to this step in the database
   follows step 10
13. UDP-α-D-glucose + 4-aminobenzoate => p-aminobenzoate-β-D-glucopyranosyl ester + UDP
   no enzyme is linked to this step in the database
   follows step 7
14. a 5,10-methenyltetrahydrofolate + H2O <=> an N10-formyltetrahydrofolate + H+ (EC 3.5.4.9)
   enzyme: methenyltetrahydrofolate cyclohydrolase, encoded by TuG1812G0600000730.01, TuG1812G0300000078.01, TuG1812G0300005066.01, TuG1812G0500002145.01
15. an N10-formyltetrahydrofolate + ADP + phosphate <=> a tetrahydrofolate + ATP + formate (EC 6.3.4.3)
   no enzyme is linked to this step in the database

Genes (20): TuG1812G0200005396.01, TuG1812G0700003008.01, TuG1812G0100000603.01, TuG1812G0200001749.01, TuG1812G0700004562.01, TuG1812G0600001827.01, TuG1812G0300001840.01, TuG1812G0500000318.01, TuG1812G0200005635.01, TuG1812G0200000986.01, TuG1812G0200003603.01, TuG1812G0200003605.01, TuG1812G0400001475.01, TuG1812G0200001087.01, TuG1812G0100002062.01, TuG1812G0500005670.01, TuG1812G0600000730.01, TuG1812G0300000078.01, TuG1812G0300005066.01, TuG1812G0500002145.01

This is the pathway tetrahydrofolate biosynthesis II

Identifier: PWY-3742
Pathway class: Folate Biosynthesis
Evidence in the reference record: computational

Summary (from the reference record of this pathway):
General information: Tetrahydrofolate (vitamin B9) and its derivatives, commonly termed folates, are vital cofactors for enzymes mediating one-carbon-transfer reactions [PMID 9190084] [PMID 10785666]. Folates are involved in a wide range of key metabolic functions including the biosynthesis of methionine, purines, thymidylate and panthotenate. In plants folates are also involved in photorespiration, amino acid metabolism and chloroplastic protein biosynthesis [PMID 11960743] [PMID 12644692]. The fluxes through C1 pathways mediated by folates are especially high for methylated compounds such as the secondary metabolites lignin, alkaloids and betaines and for primary metabolites such as choline, pectine and chlorophyll [PMID 11337394]. Although the biosynthetic steps in microbial folate biosynthesis essentially mirror the plant variant several differences are noteworthy. In contrast to the bacteria pathway (superpathway of tetrahydrofolate biosynthesis and salvage) which predominantly takes place in the cytosol, the plant variant of tetrahydrofolate biosynthesis is split between three subcellular compartments [PMID 11960743]. Several plant enzymes involved in the tetrahydrofolate biosynthesis differ from their microbial counterparts with regard to functionality, regulation and composition [PMID 9190084] [PMID 14745019] [PMID 15500462]. Plants prefer the polyglutamylated forms of folates (compare folate polyglutamylation, folate polyglutamylation II) since the turnover rate of those compounds is markedly increased [PMID 9190084] and meets the high demands for folates as observed in plants [PMID 11960743]. In addition the conjugated forms of folate facilitate the retention of the vitamin within the cell and its subcellular compartments [PMID 1916088]. Bacteria, fungi, and plants synthesize folates de novo, but humans are unable to synthesize folate and need a dietary supply. Lack of folate is the most serious vitamin deficiency decease for humans and results in reduced DNA synthesis and cell division rate. Folates are, to a varying degree, all unstable, due to the oxidative cleavage into pteridine and pPABA glutamate moieties which is additionally promoted by light. The high demand for folate in fundamental metabolic processes and their chemical susceptibility to oxygen and light may be part of the difficulties to prevent folate deficiency even in highly developed countries and has aroused intensive research to genetically engineer the folate biosynthetic pathway. Special information: Folates are tripartite molecules and are made up of pterin, p-aminobenzoate (pABA) and glutamate moieties. In plants the pterin moiety is formed from GTP in the cytosol, which couples to pABA (synthesized in plastids) in mitochondria followed by subsequent glutamylation and reduction steps which may take place in cytosol, mitochondria and plastids [PMID 11960743] [PMID 11752472]. The one-carbon units are either attached to the N-5 of the pterin moiety, to the N-10 of the pAPA moiety or are brigded in between those two (e.g. 5,10-methenyl or methylene-THF). Increased efforts in research to unravel the plant folate biosynthesis have recently resulted in the cloning of the missing plant enzymes - aminodeoxychorismate synthase (ADCS) [PMID 14745019], aminodeoxychorismate lyase (ADC lyase) [PMID 15500462] and dihydroneopterin aldolase (DHN aldolase) [PMID 15107504] [PMID 15165863]completing the enzymatic steps in folate biosynthesis. In the pABA branch a reaction unique to plants has been identified, which reversibly converts pABA to its glucose ester by a cytosolic glucosyltransferase. It has been shown that most of the pAPA in plants exists as glucose ester. Although the physiological function of this reaction remains to be elucidated the glucose ester was proposed to be involved in storage and transportation processes of pAPA [PMID 12668665]. The complete set of folate enzymes is only present in mitochondria. However, the recent discovery that folylpolyglutamate synthases are present in cytosol, mitochondria and plastids with each of them encoded by a different gene in Arabidopsis thaliana [PMID 11752472] points to the fact that at least parts of the pathway can be carried out independently in those compartments. Interestingly, the enzyme hydrolyzing the polyglutamylated folates (γ-glutamyl hydrolase) has been found to be an extracellular enzyme in plants [PMID 8912628]. Consequently, the transport and exact conversion of folates and their derivatives within the different cell compartments and their regulation pattern remains to be clarified before successfully attempting the endeavor to genetically engineer this pathway.
